One subsystem of Hypericibacter-adhaerens (paromita98/RECONSTRUCTION-OF-GENOME-SCALE-METABOLIC-MODEL), a genome-scale metabolic model of Hypericibacter adhaerens: 24 reactions and 3 genes.

1. Succinyl-CoA:acetyl-CoA C-acyltransferase, EC 2.3.1.9, 2.3.1.16
   CoA + 3-Oxoadipyl-CoA -> Acetyl-CoA + Succinyl-CoA  (cytosol)
   Genes: NZ_CP042582_1_4502391_4503671 or NZ_CP042582_1_4973085_4971922
   KEGG R00829; MetaNetX MNXR94967

2. acetyl-CoA:propanoyl-CoA 2-C-acetyltransferase, EC 2.3.1.9, 2.3.1.16
   Acetyl-CoA + Propionyl-CoA <-> CoA + 2-Methylacetoacetyl-CoA  (cytosol)
   Genes: NZ_CP042582_1_4502391_4503671 or NZ_CP042582_1_4973085_4971922
   KEGG R00927; MetaNetX MNXR95195

3. butanoyl-CoA:acetyl-CoA C-butanoyltransferase, EC 2.3.1.9, 2.3.1.16
   Acetyl-CoA + Butyryl-CoA <-> CoA + 3-Oxohexanoyl-CoA  (cytosol)
   Genes: NZ_CP042582_1_4502391_4503671 or NZ_CP042582_1_4973085_4971922
   KEGG R01177; MetaNetX MNXR95196

4. Octanoyl-CoA:acetyl-CoA C-acyltransferase, EC 2.3.1.9, 2.3.1.16
   Acetyl-CoA + Octanoyl-CoA <-> CoA + 3-Oxodecanoyl-CoA  (cytosol)
   Genes: NZ_CP042582_1_4502391_4503671 or NZ_CP042582_1_4973085_4971922
   KEGG R03778; MetaNetX MNXR95198

5. myristoyl-CoA:acetylCoA C-myristoyltransferase, EC 2.3.1.9, 2.3.1.16
   Acetyl-CoA + Myristoyl-CoA <-> CoA + 3-Oxopalmitoyl-CoA  (cytosol)
   Genes: NZ_CP042582_1_4502391_4503671 or NZ_CP042582_1_4973085_4971922
   KEGG R03991; MetaNetX MNXR95203

6. Decanoyl-CoA:acetyl-CoA C-acyltransferase, EC 2.3.1.9, 2.3.1.16
   Acetyl-CoA + Decanoyl-CoA <-> CoA + 3-Oxododecanoyl-CoA  (cytosol)
   Genes: NZ_CP042582_1_4502391_4503671 or NZ_CP042582_1_4973085_4971922
   KEGG R04742; MetaNetX MNXR95200

7. Hexanoyl-CoA:acetyl-CoA C-acyltransferase, EC 2.3.1.9, 2.3.1.16
   Acetyl-CoA + Hexanoyl-CoA <-> CoA + 3-Oxooctanoyl-CoA  (cytosol)
   Genes: NZ_CP042582_1_4502391_4503671 or NZ_CP042582_1_4973085_4971922
   KEGG R04747; MetaNetX MNXR109092

8. rxn03796, EC 2.3.1.9, 2.3.1.16
   CoA + Benzoyl acetyl-CoA <-> H+ + Acetyl-CoA + Benzoyl-CoA  (cytosol)
   Genes: NZ_CP042582_1_4502391_4503671 or NZ_CP042582_1_4973085_4971922
   KEGG R05506; MetaNetX MNXR109642

9. Acyl-CoA:acetyl-CoA C-acyltransferase, EC 2.3.1.9, 2.3.1.16
   Acetyl-CoA + Acyl-CoA <-> CoA + 3-Oxoacyl-CoA  (cytosol)
   Genes: NZ_CP042582_1_4502391_4503671 or NZ_CP042582_1_4973085_4971922
   KEGG R00391; MetaNetX MNXR100928

10. Lauroyl-CoA:acetyl-CoA C-acyltransferase, EC 2.3.1.9, 2.3.1.16
   Acetyl-CoA + Lauroyl-CoA <-> CoA + 3-Oxotetradecanoyl-CoA  (cytosol)
   Genes: NZ_CP042582_1_4502391_4503671 or NZ_CP042582_1_4973085_4971922
   KEGG R03858; MetaNetX MNXR95201

11. rxn07681, EC 2.3.1.9, 2.3.1.16
   Acetyl-CoA + OPC6-CoA <-> CoA + 3-Oxo-OPC8-CoA  (cytosol)
   Genes: NZ_CP042582_1_4502391_4503671 or NZ_CP042582_1_4973085_4971922
   KEGG R07891; MetaNetX MNXR111474

12. rxn07685, EC 2.3.1.9, 2.3.1.16
   Acetyl-CoA + OPC4-CoA <-> CoA + 3-Oxo-OPC6-CoA  (cytosol)
   Genes: NZ_CP042582_1_4502391_4503671 or NZ_CP042582_1_4973085_4971922
   KEGG R07895; MetaNetX MNXR111478

13. rxn07689, EC 2.3.1.9, 2.3.1.16
   Acetyl-CoA + (+)-7-Isojasmonic acid CoA <-> CoA + 3-Oxo-OPC4-CoA  (cytosol)
   Genes: NZ_CP042582_1_4502391_4503671 or NZ_CP042582_1_4973085_4971922
   KEGG R07899; MetaNetX MNXR111482

14. rxn07727, EC 2.3.1.9, 2.3.1.16
   Acetyl-CoA + (4Z,7Z,10Z,13Z,16Z,19Z)-Docosahexaenoyl-CoA <-> CoA + (6Z,9Z,12Z,15Z,18Z,21Z)-3-Oxotetracosahexa-6,9,12,15,18,21-enoyl-CoA  (cytosol)
   Genes: NZ_CP042582_1_4502391_4503671 or NZ_CP042582_1_4973085_4971922
   KEGG R07937; MetaNetX MNXR111520

15. rxn07743, EC 2.3.1.9, 2.3.1.16
   Acetyl-CoA + (4Z,7Z,10Z,13Z,16Z)-Docosapentaenoyl-CoA <-> CoA + (6Z,9Z,12Z,15Z,18Z)-3-Oxotetracosapenta-6,9,12,15,18-enoyl-CoA  (cytosol)
   Genes: NZ_CP042582_1_4502391_4503671 or NZ_CP042582_1_4973085_4971922
   KEGG R07953; MetaNetX MNXR111536

16. 7-methyl-3-oxo-6-octenoyl-CoA:acetyl-CoA C-acyltransferase, EC 2.3.1.9, 2.3.1.16
   CoA + 7-Methyl-3-oxo-6-octenoyl-CoA <-> Acetyl-CoA + 5-Methylhex-4-enoyl-CoA  (cytosol)
   Genes: NZ_CP042582_1_4502391_4503671 or NZ_CP042582_1_4973085_4971922
   KEGG R08091; MetaNetX MNXR111670

17. 3-methylcrotonyl-CoA:acetyl-CoA C-acyltransferase, EC 2.3.1.9, 2.3.1.16
   CoA + 5-Methyl-3-oxo-4-hexenoyl-CoA <-> H+ + Acetyl-CoA + Dimethylacryloyl-CoA  (cytosol)
   Genes: NZ_CP042582_1_4502391_4503671 or NZ_CP042582_1_4973085_4971922
   KEGG R08095; MetaNetX MNXR111674

18. acetyl-CoA C-acyltransferase, putative / 3-ketoacyl-CoA thiolase, putative, EC 2.3.1.9, 2.3.1.16
   CoA + 3alpha,7alpha-Dihydroxy-5beta-24-oxocholestanoyl-CoA -> Propionyl-CoA + Chenodeoxyglycocholoyl-CoA  (cytosol)
   Genes: NZ_CP042582_1_4502391_4503671 or NZ_CP042582_1_4973085_4971922

19. 3-ketoacyl-CoA thiolase, EC 2.3.1.9, 2.3.1.16
   CoA + 3-Oxostearoyl-CoA -> H+ + Acetyl-CoA + Palmitoyl-CoA  (cytosol)
   Genes: NZ_CP042582_1_4502391_4503671 or NZ_CP042582_1_4973085_4971922

20. acyl-CoA oxidase (hexadecanoyl-CoA), peroxisomal, EC 1.3.3.6
   O2 + Palmitoyl-CoA -> H2O2 + (2E)-Hexadecenoyl-CoA  (cytosol)
   Genes: NZ_CP042582_1_3042916_3044061

21. acyl-CoA oxidase (octadecanoyl-CoA), peroxisomal, EC 1.3.3.6
   H+ + O2 + strcoa -> H2O2 + (2E)-Octadecenoyl-CoA  (cytosol)
   Genes: NZ_CP042582_1_3042916_3044061

22. acyl-CoA oxidase, EC 1.3.3.6
   O2 + Myristoyl-CoA -> H2O2 + (2E)-Tetradecenoyl-CoA  (cytosol)
   Genes: NZ_CP042582_1_3042916_3044061

23. acyl-CoA oxidase (dodecanoyl-CoA), peroxisomal, EC 1.3.3.6
   O2 + Lauroyl-CoA -> H2O2 + (2E)-Dodecenoyl-CoA  (cytosol)
   Genes: NZ_CP042582_1_3042916_3044061

24. acyl-CoA oxidase (decanoyl-CoA), peroxisomal, EC 1.3.3.6
   O2 + Decanoyl-CoA -> H2O2 + (2E)-Decenoyl-CoA  (cytosol)
   Genes: NZ_CP042582_1_3042916_3044061

Subsystem: fatty acid beta-oxidation (peroxisome, yeast)